Organism: Rattus norvegicus (translated from human by orthology)
Evidence: text mining, prediction, high-throughput screens or automatic expansion of pathway diagrams; not curated as such by hand

Text-mined or predicted regulation:
- Transcription factors without a cited paper, each regulates transcription of [this gene product]: Foxa1 [PAZAR, DoRothEA confidence D]

Target: Or51a7b
Identifier: D3ZID6